# Oxidative phosphorylation - Acetilactobacillus jinshanensis
KEGG pathway lji00190
Organism: Acetilactobacillus jinshanensis (Prokaryotes > Bacteria > Bacilli > Acetilactobacillus)
Genes are placed on KEGG's reference pathway by orthology. The organism may not use every step.
Class: Metabolism > Energy metabolism

Genes:
* ELX58_06610: F0F1 ATP synthase subunit alpha [K02111; EC 7.1.2.2, 7.2.2.1]
* atpD (ELX58_06600): F0F1 ATP synthase subunit beta [K02112; EC 7.1.2.2, 7.2.2.1]
* atpG (ELX58_06605): ATP synthase F1 subunit gamma [K02115]
* ELX58_06615: F0F1 ATP synthase subunit delta [K02113]
* ELX58_06595: F0F1 ATP synthase subunit epsilon [K02114]
* atpB (ELX58_06630): F0F1 ATP synthase subunit A [K02108]
* atpF (ELX58_06620): ATP synthase F0 subunit B [K02109]
* ELX58_06625: F0F1 ATP synthase subunit C [K02110]
* ELX58_02430: manganese-dependent inorganic pyrophosphatase [K15986; EC 3.6.1.1]
* ELX58_03440: hypothetical protein [K00937; EC 2.7.4.1]
* ppk1 (ELX58_03445): polyphosphate kinase 1 [K00937; EC 2.7.4.1]
* ppk1 (ELX58_03465): polyphosphate kinase 1 [K00937; EC 2.7.4.1]

Modules complete in this genome:
* F-type ATPase, prokaryotes and chloroplasts (M00157)
